Glycolysis / Gluconeogenesis in Sarcophilus harrisii
Subsystem of 9305 (GEMsforTrophicLevels), a genome-scale metabolic model of Sarcophilus harrisii. It holds 40 reactions and 80 genes.

1. HMR_3905, EC 1.1.1.1, 1.1.1.71
   ethanol + NAD+ => acetaldehyde + H+ + NADH  (cytosol)
   Genes: LOC100926600 or LOC100920753 or LOC100928233 or LOC100921013 or ADHFE1 or PTGR3 or ENSSHAG00000031751
   Evidence: PMID 10868354, 12491384, 12818203, 14674758, 15289102, 15299346, 15327949, 15682493, 15713978

2. HMR_4283, EC 1.2.1.5
   acetaldehyde + H2O + NADP+ => acetate + 2 H+ + NADPH  (cytosol)
   Genes: ALDH3A1 or ALDH1A3 or ALDH3B1 or LOC100933346 or ENSSHAG00000031826
   Evidence: PMID 16411662, 2060039, 7779080, 8155713, 8605195, 9228057

3. HMR_4097, EC 6.2.1.1
   acetate + ATP + CoA => acetyl-CoA + AMP + PPi  (cytosol)
   Genes: ACSS2
   Evidence: PMID 10843999, 11150295, 2884217, 4737256, 5995

4. HMR_4133, EC 6.2.1.1
   acetate + ATP + H+ => acetyl adenylate + PPi  (cytosol)
   Genes: ACSS2
   Evidence: PMID 10843999, 14086739, 238571, 2901103

5. HMR_4108, EC 6.2.1.1
   acetyl adenylate + CoA => acetyl-CoA + AMP + H+  (cytosol)
   Genes: ACSS2
   Evidence: PMID 10843999, 14086739, 238571, 2901103

6. HMR_3907, EC 1.1.1.2
   ethanol + NADP+ => acetaldehyde + H+ + NADPH  (cytosol)
   Genes: AKR1A1

7. HMR_4137, EC 1.2.4.1, 2.3.1.12, 1.8.1.4, 1.2.1.51
   CoA + NAD+ + pyruvate => acetyl-CoA + CO2 + NADH  (mitochondria)
   Genes: (LOC100927518 or PDHA1) and DLD and DLAT and PDHX and PDHB
   Evidence: PMID 11079566, 2643922, 8548923, 2249846

8. HMR_4281, EC 1.1.1.27
   H+ + NADH + pyruvate <=> L-lactate + NAD+  (peroxisome)
   Genes: LDHB or ENSSHAG00000027984 or LOC100922669 or LOC100922932
   Evidence: PMID 12042361, 17045662, 7449128, 9927705

9. HMR_8357, EC 1.2.1.3
   acetaldehyde + H2O + NAD+ => acetate + 2 H+ + NADH  (mitochondria)
   Genes: ALDH2 or ALDH3A2 or ALDH7A1 or ALDH1B1 or ALDH9A1

10. HMR_4099, EC 6.2.1.1
   acetate + ATP + CoA => acetyl-CoA + AMP + PPi  (mitochondria)
   Genes: ACSS1 or ACSS3
   Evidence: PMID 10843999, 11150295, 2884217, 4737256, 5995

11. HMR_4360, EC 1.2.1.49
   H2O + methylglyoxal + NADP+ => 2 H+ + NADPH + pyruvate  (cytosol)
   Genes: PTGR3
   Evidence: PMID 20958, 4383524, 4391087, 6014, 7107625, 7107626, 7144586, 7763257, 7993370

12. HMR_4388, EC 1.1.1.27
   H+ + NADH + pyruvate <=> L-lactate + NAD+  (cytosol)
   Genes: LDHB or ENSSHAG00000027984 or LOC100922669 or LOC100922932
   Evidence: PMID 12042361, 17045662, 7449128, 9927705

13. HMR_4363, EC 4.2.1.11
   2-phospho-D-glycerate <=> H2O + PEP  (cytosol)
   Genes: LOC100925341 or ENO3 or LOC100924827 or ENSSHAG00000020799 or ENO2
   Evidence: PMID 3536714, 7357031

14. HMR_4358, EC 2.7.1.40
   ADP + H+ + PEP => ATP + pyruvate  (cytosol)
   Genes: ENSSHAG00000000656 or HCN3 or PKLR or PKM or TMEM54
   Evidence: PMID 1009117, 7154942

15. HMR_4365, EC 5.4.2.11
   2-phospho-D-glycerate <=> 3-phospho-D-glycerate  (cytosol)
   Genes: PGAM2 or PGAM1 or BPGM
   Evidence: PMID 2840859, 6322090, 9688259

16. HMR_4368, EC 2.7.2.3
   1,3-bisphospho-D-glycerate + ADP <=> 3-phospho-D-glycerate + ATP  (cytosol)
   Genes: PGK1 or LOC100925190
   Evidence: PMID 367367, 4203909

17. HMR_4370, EC 3.6.1.7
   1,3-bisphospho-D-glycerate + H2O => 3-phospho-D-glycerate + H+ + Pi  (cytosol)
   Genes: ACYP2 or ACYP1

18. HMR_4371, EC 5.4.2.1, 5.4.2.4
   1,3-bisphospho-D-glycerate => 2,3-bisphospho-D-glycerate + H+  (cytosol)
   Genes: PGAM2 or PGAM1 or BPGM

19. HMR_4372, EC 3.1.3.13
   2,3-bisphospho-D-glycerate + H2O => 3-phospho-D-glycerate + Pi  (cytosol)
   Genes: BPGM

20. HMR_4373, EC 1.2.1.12
   1,3-bisphospho-D-glycerate + H+ + NADH <=> GAP + NAD+ + Pi  (cytosol)
   Genes: GAPDHS or LOC105749478
   Evidence: PMID 12027953, 14993695, 3370218, 7144574

21. HMR_4375, EC 4.1.2.13
   DHAP + GAP <=> fructose-1,6-bisphosphate  (cytosol)
   Genes: ENSSHAG00000007201 or ALDOA or ALDOC or ALDOB or ENSSHAG00000027852
   Evidence: PMID 10641038, 10797566, 12417303, 12676688, 1392515, 2752067

22. HMR_4377, EC 3.1.3.11
   fructose-1,6-bisphosphate + H2O => fructose-6-phosphate + Pi  (cytosol)
   Genes: LOC100930321 or ENSSHAG00000022281 or LOC100932765 or LOC100932503
   Evidence: PMID 15295071, 214743, 3032541

23. HMR_4379, EC 2.7.1.11
   ATP + fructose-6-phosphate => ADP + fructose-1,6-bisphosphate + H+  (cytosol)
   Genes: PFKL or PFKP or PFKM
   Evidence: PMID 12049998, 5667967

24. HMR_4301, EC 2.7.1.11
   fructose-6-phosphate + UTP => fructose-1,6-bisphosphate + H+ + UDP  (cytosol)
   Genes: CFAP410 or PFKL or PFKP or PFKM
   Evidence: PMID 11945275, 4276999

25. HMR_4381, EC 5.3.1.9
   fructose-6-phosphate <=> glucose-6-phosphate  (cytosol)
   Genes: GPI
   Evidence: PMID 2272676, 2843500

26. HMR_4396, EC 5.4.2.2, 5.4.2.5, 5.4.2.6, 5.2.2.2
   glucose-1-phosphate <=> glucose-6-phosphate  (cytosol)
   Genes: PGM5 or PGM2 or PGM1
   Evidence: PMID 600270

27. Alpha-D-Glucose 6-Phosphate Ketol-Isomerase, EC 5.3.1.9
   beta-D-glucose-6-phosphate <=> glucose-6-phosphate  (cytosol)
   Genes: GPI

28. Beta-D-Glucose 6-Phosphate Ketol-Isomerase, EC 5.3.1.9
   beta-D-glucose-6-phosphate <=> fructose-6-phosphate  (cytosol)
   Genes: GPI

29. HMR_4391, EC 5.3.1.1
   DHAP <=> GAP  (cytosol)
   Genes: TPI1
   Evidence: PMID 1168838, 15262334, 15522269, 1959537, 2339591

30. HMR_6410, EC 1.2.4.1
   H+ + lipoamide + pyruvate => CO2 + S-acetyldihydrolipoamide  (mitochondria)
   Genes: (LOC100927518 or PDHA1) and PDHB
   Evidence: PMID 18032470, 2323578, 2748588

31. HMR_6412, EC 2.3.1.12
   CoA + S-acetyldihydrolipoamide => acetyl-CoA + dihydrolipoamide  (mitochondria)
   Genes: (LOC100927518 or PDHA1) and DLD and DLAT and PDHB
   Evidence: PMID 12108679, 14741190

32. HMR_7745, EC 5.1.3.3
   beta-D-glucose <=> glucose  (cytosol)
   Genes: GALM

33. HMR_4394, EC 2.7.1.1, 2.7.1.2, 2.7.1.147
   ATP + glucose => ADP + glucose-6-phosphate + H+  (cytosol)
   Genes: HK1 or LOC100930478 or HK3 or GCK or HKDC1 or ADPGK
   Evidence: PMID 16906315, 7061426, 7150652, 8717435

34. HMR_7746, EC 2.7.1.1, 2.7.1.2
   ATP + beta-D-glucose => ADP + beta-D-glucose-6-phosphate + H+  (cytosol)
   Genes: HK1 or LOC100930478 or HK3 or GCK or HKDC1

35. HMR_7747, EC 2.7.1.147
   ADP + beta-D-glucose => AMP + beta-D-glucose-6-phosphate + H+  (cytosol)
   Genes: ADPGK

36. HMR_8360, EC 1.11.1.6
   ethanol + H2O2 => acetaldehyde + 2 H2O  (peroxisome)
   Genes: CAT

37. Glycerol-3-Phosphate Dehydrogenase (FAD), Mitochondrial, EC 1.1.99.5
   FAD [mitochondria] + sn-glycerol-3-phosphate [cytosol] => DHAP [cytosol] + FADH2 [mitochondria]
   Genes: GPD2
   Evidence: PMID 11385633, 8549872

38. HMR_4355, EC 4.1.2.13
   DHAP + erythrose-4-phosphate => sedoheptulose-1,7-bisphosphate  (cytosol)
   Genes: ENSSHAG00000007201 or ALDOA or ALDOC or ALDOB or ENSSHAG00000027852
   Evidence: PMID 10214945, 2198022, 4052378, 4084320, 6952783

39. HMR_4521, EC 3.1.3.9
   glucose-6-phosphate + H2O => glucose + Pi  (endoplasmic reticulum)
   Genes: G6PC3 or G6PC1 or ENSSHAG00000024484
   Evidence: PMID 12101013, 12485600, 1662952, 6291517, 6321405, 6935637

40. HMR_8652, EC 3.1.3.9
   carbamoyl-phosphate + glucose => CO2 + glucose-6-phosphate + NH3  (endoplasmic reticulum)
   Genes: G6PC3 or G6PC1 or ENSSHAG00000024484

Genes: LOC100926600, LOC100920753, LOC100928233, LOC100921013, ADHFE1, PTGR3, ENSSHAG00000031751, AKR1A1, ACSS2, ACSS1, ACSS3, LOC100927518, PDHA1, DLD, DLAT, PDHX, PDHB, LDHB, ENSSHAG00000027984, LOC100922669, LOC100922932, ALDH3A1, ALDH1A3, ALDH3B1, LOC100933346, ENSSHAG00000031826, ALDH2, ALDH3A2, ALDH7A1, ALDH1B1, ALDH9A1, PFKL, PFKP, PFKM, CFAP410, ENSSHAG00000007201, ALDOA, ALDOC, ALDOB, ENSSHAG00000027852, ENSSHAG00000000656, HCN3, PKLR, PKM, TMEM54, LOC100925341, ENO3, LOC100924827, ENSSHAG00000020799, ENO2, PGAM2, PGAM1, BPGM, PGK1, LOC100925190, ACYP2, ACYP1, GAPDHS, LOC105749478, LOC100930321, ENSSHAG00000022281, LOC100932765, LOC100932503, GPI, TPI1, HK1, LOC100930478, HK3, GCK, HKDC1, ADPGK, PGM5, PGM2, PGM1, G6PC3, G6PC1, ENSSHAG00000024484, GALM, CAT, GPD2